OB04G18290 targets (part 3 of 3)
Oryza brachyantha, PlantRegMap

Method: promoter scan with the factor's binding motif, no further support

Genes with the motif in their promoter, continued:
OB08G17280, OB09G26640, OB04G33710, OB03G29720, OB02G29900, OB05G16030, OB02G27530, EPlOBRG00000001260, OB01G51940, OB0209G10040, OB07G13670, OB08G18520, OB03G15100, OB06G20830, OB02G19420, OB02G42560, OB05G32090, OB07G22650, OB05G34990, OB07G29960, OB03G40050, OB05G35710, OB04G16200, OB10G23440, OB02G20260,
OB05G10970, OB02G26000, OB06G10470, OB12G22210, OB05G18450, OB07G17850, OB04G23970, OB07G27450, OB02G31180, OB0111G10020, OB02G14340, OB05G25590, OB03G43550, OB01G26220, OB06G18730, OB01G54310, OB07G17620, OB06G34710, OB06G16680, OB12G19580, OB06G33360, OB08G29440, OB02G16980, OB07G17660, OB11G22290,
OB03G30770, OB07G20350, OB01G52310, OB09G16800, OB10G26980, OB09G18070, OB08G19730, OB07G27200, EPlOBRG00000001257, OB06G16580, OB02G10800, OB04G33470, OB03G27680, OB0134G10020, OB12G22400, OB01G27370, OB01G16700, OB01G21590, OB01G21030, OB07G23960, OB01G41590, OB01G34630, OB03G45440, OB12G13500, OB10G10970,
OB07G24520, OB03G22410, OB05G10720, OB06G32630, OB07G20790, OB07G32670, OB05G14610, OB09G17310, OB10G11750, OB03G43310, OB10G15570, OB07G22470, OB05G30510, OB06G19370, OB06G24640, OB0119G10050, OB03G10950, OB05G11280, OB03G28190, OB06G28950, OB12G19470, OB06G32050, OB10G24400, OB05G35730, OB02G34450,
OB03G19820, OB10G11080, OB05G27950, OB03G42260, OB06G31360, OB08G19570, OB03G20120, OB07G20280, OB08G25720, OB08G10470, OB01G15620, OB02G18610, OB03G32830, OB02G38060, OB02G28770, OB07G11930, OB03G37630, OB05G27150, OB06G32400, OB08G10140, OB09G19810, OB06G18540, OB12G15490, OB11G16460, OB04G29770,
OB06G35610, OB01G32450, OB05G18550, OB01G33320, OB01G26100, OB08G15330, OB01G45970, OB11G26200, OB10G11560, OB03G10710, OB12G19490, OB07G16250, OB01G36330, OB10G25280, OB03G30350, OB05G23380, OB02G28850, OB07G14130, OB08G23860, OB05G30910, OB05G27840, OB10G12120, OB12G23530, OB07G10430, OB03G31500,
OB04G22390, OB11G23590, OB04G19270, OB05G30360, OB03G33510, OB01G17070, OB04G36830, OB10G18560, OB04G23460, OB02G39040, OB07G19830, OB06G23110, OB03G36540, OB07G22120, OB08G26600, OB03G23910, OB08G23950, OB01G46860, OB08G29170, OB10G21570, OB12G22500, OB07G29340, OB09G18420, OB04G15150, OB09G18670,
OB03G28360, OB10G26690, OB06G10890, OB04G16990, OB03G27510, OB05G12980, OB_Ba0011H08.30, OB05G33950, OB05G14530, OB10G26060, OB06G14980, OB09G10270, OB08G28940, OB12G24400, OB04G17060, OB10G24590, OB07G22980, OB09G17670, OB05G33260, OB06G13790, OB01G28760, OB05G32900, OB11G20820, OB04G28690, OB02G30860,
OB01G40410, OB07G18460, OB05G29480, OB05G32390, OB12G23370, OB01G30510, OB02G12750, OB09G14870, OB04G17290, OB0056G10040, OB10G10130, OB10G26760, OB06G21780, OB08G17940, OB12G25120, OB07G28900, OB01G31490, OB05G19470, OB08G16180, OB12G24030, OB07G32720, OB02G32250, OB03G48410, OB02G32540, PFK,
OB07G27140, OB10G16050, OB12G24670, OB07G16310, OB01G22150, OB11G18790, OB12G12170, OB03G35170, OB06G16450, OB02G16960, OB03G38810, OB07G25910, OB10G13750, OB01G54100, OB01G54870, OB01G22430, OB06G26150, OB0068G10020, OB08G27150, OB11G20290, OB07G21930, OB01G37480, OB05G23930, OB02G26220, OB09G17730,
OB01G36760, OB05G25410, OB12G24970, OB01G49510, OB04G15600, OB01G52100, OB01G21010, OB10G22590, OB04G25090, OB03G28870, OB01G34370, OB02G36020, OB01G33630, OB01G20060, OB01G53360, OB06G15740, OB0191G10010, OB03G18550, OB08G20060, OB05G21360, OB03G22240, OB06G16390, OB11G14850, OB09G17150, OB05G31250,
OB03G34350, OB03G41020, OB03G33460, OB04G19680, OB07G20100, OB04G16270, OB03G30510, OB02G38590, OB03G11720, OB02G29830, OB10G18690, OB08G19270, OB08G17810, OB03G41820, OB01G19120, OB03G46520, OB02G30470, OB04G15280, OB03G17320, OB02G24310, OB02G42080, OB10G13870, OB0315G10010, OB12G16070, OB01G38310,
OB02G18040, OB06G35890, OB06G18690, OB02G16350, OB02G22380, OB12G11970, OB04G22810, OB06G26300, OB07G16940, OB02G25490, OB01G49380, OB06G16600, OB06G33080, OB02G38280, OB05G33030, OB09G20810, OB04G18190, OB01G30210, OB03G32810, OB06G23630, OB08G30390, OB01G23590, OB09G21240, OB03G36910, OB10G24320,
OB01G53210, OB05G33760, OB05G31060, OB02G38500, OB03G40220, OB11G22540, OB01G22060, OB04G32410, OB04G29950, OB03G30390, OB09G16210, OB08G15530, OB11G19130, OB09G24430, OB02G45110, OB02G33430, COQ5, OB06G23410, OB02G33160, OB02G13410, OB10G10530, OB01G47880, OB07G16510, OB05G17790, OB03G43120,
OB02G14560, OB04G36950, OB03G14020, OB03G33320, OB04G18380, OB02G27720, OB04G12120, OB05G17520, OB03G36960, OB10G20990, OB01G28070, OB12G24360, OB06G19150, OB10G24870, OB02G15380, OB08G17330, OB01G28310, OB05G33170, OB12G26320, OB07G16890, OB11G15390, OB02G25580, OB01G51530, OB04G24050, OB01G17090,
OB05G23630, OB02G30990, OB04G14820, OB12G16040, OB04G14620, OB08G24920, OB02G42190, OB01G54880, OB02G20970, OB12G26540, OB01G10720, OB12G17040, OB03G13600, OB03G36280, OB07G23100, OB04G25330, OB06G13090, OB09G25410, OB02G42260, OB01G41890, OB02G15560, OB11G12580, OB09G25660, OB03G23280, OB07G11430,
OB03G12610, OB08G12480, OB04G10760, OB12G26040, OB09G22110, OB06G19830, OB11G11890, OB07G24030, OB02G27270, OB07G28580, OB03G39470, OB0142G10010, OB09G23610, OB06G19400, OB01G47810, OB01G48350, OB01G22730, OB12G10190, OB08G21240, OB07G14660, OB07G29420, OB06G20810, OB02G28390, OB02G10150, OB10G20100,
OB06G31300, OB09G13810, OB07G20800, OB07G19770, OB04G21870, OB01G11510, OB05G19190, OB03G17360, OB04G13890, OB12G15790, OB01G41240, OB04G19380, OB05G25790, OB02G36560, OB07G14260, OB10G26950, OB01G44520, OB03G11660, OB04G33740, OB0053G10010, OB11G13990, OB08G25680, OB11G11480, OB03G25180, OB0037G10350,
OB12G12870, OB03G40850, OB01G36480, OB01G28600, OB05G34440, OB06G15970, OB02G17950, OB01G24010, OB10G12030, OB03G43800, OB08G30030, OB02G26700, OB06G11550, OB10G16730, OB07G10630, OB01G16830, OB03G16580, OB05G25330, OB10G20270, OB06G34980, OB02G42310, OB02G41600, OB10G21710, OB03G29130, OB02G21060,
OB10G24840, OB08G13990, OB0051G10070, OB12G19140, OB04G20570, OB05G13420, OB07G20560, OB01G22070, OB01G27680, OB11G24650, OB01G45310, OB04G25210, OB08G30170, OB03G17920, OB01G19160, OB02G17340, OB02G10120, OB03G36870, OB01G49760, OB05G22320, OB05G28400, OB10G21940, OB08G10880, OB11G17920, OB02G10670,
OB08G27230, OB01G12540, OB01G11470, OB01G10870, OB07G16290, OB07G20900, OB01G39000, OB07G32450, OB10G21010, OB01G30590, OB11G25560, OB08G28490, OB03G35890, OB08G23880, OB09G13820, OB02G19730, OB11G26290, OB12G20650, OB02G13730, OB07G19150, OB03G26050, OB02G28630, OB11G20110, OB07G18930, OB05G26190,
OB12G13460, OB11G18690, OB02G42440, OB01G54230, OB09G17800, OB05G12250, OB07G22750, OB04G26640, OB07G27770, OB07G13820, OB07G18300, OB01G21340, OB01G32890, OB11G22690, OB12G19930, OB03G44310, OB01G41160, OB02G20940, OB07G32300, OB02G37620, OB07G28710, OB12G10610, EPlOBRG00000000852, EPlOBRG00000000528, OB04G13030,
OB07G26190, OB10G22930, OB01G17490, OB01G41110, OB07G10950, OB06G25040, OB07G19290, OB02G39630, OB03G16990, OB09G26480, OB02G16240, OB03G22930, OB05G14710, OB02G45240, OB02G37220, OB10G26020, OB10G12930, OB09G21020, OB10G11490, OB01G37310, OB07G11380, OB12G16570, OB01G49400, OB10G12900, OB11G21340,
OB06G26080, OB01G16440, OB05G34700, OB01G34560, OB07G25400, OB01G54260, OB05G16470, OB04G21660, OB08G27190, OB01G18060, OB11G22710, OB07G13280, OB02G17550, OB03G43590, OB08G27530, OB04G14350, OB03G45420, OB05G20640, OB05G32470, OB05G23510, OB07G25680, OB07G11600, OB11G12750, OB08G13800, OB08G14220,
OB10G22150, OB01G10810, OB09G15670, OB02G21160, OB02G23040, OB10G21530, OB04G31310, OB04G13720, OB0136G10010, OB04G35940, OB10G21600, OB06G26180, OB10G18300, OB06G35720, OB03G46540, OB07G26870, OB04G22400, OB05G25660, EPlOBRG00000000070, OB03G15110, OB01G46200, OB07G28600, OB03G26120, OB08G29530, OB07G23660,
OB03G29760, OB06G35420, OB08G18880, OB07G10640, OB11G12820, OB08G27890, OB05G32940, OB02G44140, OB07G18700, OB08G15870, OB05G32630, OB12G17710, OB03G42930, OB10G14830, OB03G33230, OB01G24760, OB07G21730, OB03G43560, OB07G18260, OB05G11580, OB07G13110, OB01G42640, OB11G13060, OB01G35230, OB03G22960,
OB01G28060, OB10G23830, OB06G32260, OB10G14470, OB08G14050, OB06G13100, OB09G26240, OB01G41730, OB05G18930, OB05G26090, OB07G20860, OB02G16740, OB10G16020, OB02G10440, OB02G33420, OB01G46210, OB06G25100, OB08G22890, OB04G25440, OB02G40780, OB03G10400, OB06G15880, OB06G25160, OB08G27160, OB02G28680,
OB05G26410, OB06G17690, OB07G16500, OB10G12130, OB02G31960, OB02G18670, OB03G37680, OB05G26470, OB06G15650, OB03G47480, OB10G22210, OB05G10100, OB12G24370, OB05G21230, OB10G22010, OB03G39880, OB01G38130, OB09G21040, OB04G36290, OB10G17060, OB04G14560, OB09G16600, OB05G26850, OB07G21570, OB05G10730,
OB01G50150, OB09G26490, OB04G35760, OB0081G10010, OB11G14490, OB06G12970, OB11G22030, OB01G54210, OB03G22180, OB06G15410, OB02G40660, OB04G12110, OB04G23180, OB07G30950, OB10G19730, OB02G37520, OB01G31650, OB03G20920, OB02G10330, OB01G23340, OB06G34010, OB10G23730, OB06G14310, OB02G43290, OB04G14220,
EPlOBRG00000002051, OB04G29360, OB06G13540, OB08G27880, OB07G10810, OB07G17970, OB03G34670, OB02G21880, OB07G26200, OB01G18930, OB06G18890, OB01G10840, OB04G11780, OB05G20550, OB06G18150, OB01G41200, OB03G14130, OB08G13550, OB02G41860, OB01G36450, OB07G16270, OB09G18310, OB04G19740, OB05G31580, OB05G31530,
OB06G29430, OB07G23090, OB06G20520, OB08G22550, OB11G24750, OB12G16050, OB06G18340, OB06G32170, OB03G10040, OB01G40520, OB09G18280, OB12G12210, OB04G34800, OB03G16980, OB03G28530, OB03G22980, OB12G10670, OB03G48580, OB07G29530, OB04G17920, OB07G11900, OB04G32700, OB08G15780, OB01G43370, OB09G20420,
OB08G18990, OB05G24170, OB08G17060, OB01G51340, OB03G40920, OB05G19870, OB07G28190, OB07G22110, OB07G20320, OB10G24530, OB03G39430, OB03G11610, OB07G19010, OB11G14440, OB01G20310, OB01G13570, OB08G11800, OB08G24000, OB04G13920, OB02G36920, OB11G25780, OB06G32200, OB11G12850, OB05G20210, OB02G18320,
OB12G15390, OB07G23290, OB01G49080, OB08G18210, OB02G15060, OB01G22000, OB03G34060, OB05G31410, OB07G29730, OB12G10560, OB07G16650, OB07G32350, OB01G14360, OB01G41640, OB03G23490, OB03G22760, OB03G20800, OB10G17960, OB03G37960, OB06G30580, OB01G33370, OB10G20840, OB01G24880, OB05G26140, OB03G32990,
OB04G12240, OB12G15780, OB04G17800, OB09G16750, OB10G21270, OB04G19690, OB05G31540, OB02G16460, OB08G17150, OB01G53560, OB03G48560, OB07G26160, OB02G15590, OB12G15420, OB05G12240, OB02G34280, OB08G13810, OB08G11410, OB03G17970, OB10G20260, OB08G25530, OB01G26520, OB01G50380, OB04G19540, OB01G42930,
OB05G24630, OB05G12880, OB12G18280, OB09G20910, OB01G53940, OB05G31240, OB04G20590, OB04G10600, OB03G38770, OB06G19970, OB07G16810, OB0123G10040, OB02G21270, OB01G20910, OB12G20260, OB11G10790, OB02G15120, OB06G13760, OB04G16630, LIM, OB01G23660, OB04G28860, OB09G15350, OB09G18630, OB04G35090,
OB09G23050, OB01G54080, OB03G21800, OB03G47720, OB03G24240, OB06G33800, OB04G11820, OB03G38870, OB07G20640, OB05G11480, OB10G12230, OB10G18980, OB04G36790, OB08G30840, OB09G18520, OB03G35910, OB01G25850, OB06G19210, OB12G11950, OB04G28940, OB10G16930, OB09G13800, OB02G27880, OB02G42350, OB01G10630,
OB02G23530, OB07G16260, OB09G21860, OB06G13320, OB12G10530, OB09G10630, OB07G31590, OB0073G10020, OB09G21580, OB01G45470, OB05G34290, OB09G27290, OB01G31830, EPlOBRG00000001460, OB06G15060, OB05G10530, OB08G25540, OB06G16620, OB02G31920, OB02G44730, OB10G25240, OB01G28520, OB02G38770, OB05G30420, OB0207G10030,
OB03G46100, OB12G11690, OB08G13770, OB02G38840, OB07G31600, OB06G24700, OB05G17080, OB01G34410, OB10G23030, OB0113G10030, OB10G24490, OB04G17880, OB10G20550, OB02G40360, OB11G22680, OB08G12540, OB06G30000, OB06G16280, OB05G26960, OB01G27080, OB10G16440, OB09G10550, OB03G42940, OB02G38290, OB0086G10030,
OB06G12470, OB11G24670, OB06G33580, OB06G24530, OB02G43020, OB10G24850, OB07G26100, OB07G27840, OB08G12550, OB06G13850, OB08G12810, OB01G49240, OB08G22280, OB04G36730, OB03G13100, OB10G13370, OB06G35860, OB08G24540, OB09G17290, OB0044G10180, OB08G19410, OB05G32800, OB04G23410, OB01G10930, OB07G21280,
OB02G14690, OB11G22900, OB11G11820, OB10G22890, OB06G23080, OB06G22230, OB04G15130, OB02G42630, OB06G24870, OB01G26830, OB12G20780, OB08G15640, OB05G31780, OB01G47140, OB09G12630, OB03G34750, OB02G28860, OB04G17280, OB07G30340, OB10G19590, OB04G36130, OB10G10540, OB02G36700, OB09G24060, OB07G18570,
OB03G19400, OB07G32410, OB04G37210, OB06G26050, OB08G11610, OB12G11810, OB10G21830, OB05G34090, OB01G18740, OB02G29620, OB12G21550, OB09G21480, OB03G17070, OB12G22520, OB04G34160, OB01G40660, OB03G23960, OB02G19410, OB05G24840, OB09G13700, OB02G16840, OB01G10800, OB10G19280, OB09G15630, OB01G41180,
OB03G15520, OB07G19250, OB03G42520, OB10G20600, OB05G35590, OB03G35110, OB08G23230, OB12G25760, EPlOBRG00000001354, OB03G31990, OB08G23520, OB10G14810, OB12G22110, OB11G21630, OB01G26620, OB10G16040, OB07G17790, OB01G20740, OB08G19100, OB01G29760, OB02G42120, OB12G25790, OB11G15420, OB01G10460, OB03G42770,
OB03G39080, OB04G30980, OB07G13620, OB12G16260, OB03G11640, OB06G12280, OB12G20370, OB05G32360, OB11G16240, OB07G19280, OB04G27910, OB01G19110, OB05G11500, OB04G21290, OB08G21930, OB02G25640, OB10G21700, OB04G14410, OB03G11690, OB03G23050, OB07G28780, OB12G18580, OB01G48640, OB02G39010, OB05G12320,
OB05G33470, OB03G20330, OB07G31380, OB02G16640, OB03G44270, OB04G22760, OB05G23660, OB06G14190, OB02G36860, OB01G21490, OB06G26560, OB02G42500, OB09G21010, OB03G40720, OB11G20090, OB04G19300, OB02G20960, OB05G27120, OB08G21140, OB05G23760, OB02G12220, OB02G28060, EPlOBRG00000000371, OB06G10040, OB04G13810,
OB02G32920, OB10G17130, OB05G21090, OB10G14620, OB03G43650, OB02G13160, OB03G31520, OB03G35560, OB02G24710, OB07G27670, OB12G14560, OB11G12100, OB11G23710, OB10G14720, OB07G31230, OB01G21810, OB03G18120, OB02G15000, OB01G38750, OB10G12140, OB03G45430, OB10G16070, OB02G44290, OB11G20160, OB05G33040,
OB10G11370, OB06G32140, OB01G48310, OB01G50230, OB05G28050, OB12G26600, OB07G22700, OB06G16530, OB10G14740, OB12G21860, OB10G23240, OB04G20670, OB01G53620, OB07G13880, OB06G16570, OB04G34070, OB07G11250, OB11G27050, OB03G42450, OB06G10570, OB10G10650, OB01G19340, OB02G16380, OB07G26800, OB09G21050,
OB08G30910, OB04G16660, OB06G19670, OB07G21260, OB01G52810, OB05G32920, OB06G29010, OB11G11340, OB02G44790, OB05G10640, OB06G28690, OB01G27630, OB11G21070, OB01G43240, OB06G31430, OB05G14030, OB06G13270, EPlOBRG00000001372, OB07G28290, OB01G14220, OB03G44540, OB05G13210, OB11G10440, OB05G34380, OB11G23600,
OB03G19240, OB04G13830, OB02G22840, OB07G19890, OB05G22470, OB01G25120, OB02G25570, OB05G16580, OB05G21500, OB11G18220, OB07G26920, OB11G20680, OB10G12580, OB01G44510, OB12G25360, OB05G24340, OB06G18330, OB01G37040, OB03G44650, OB05G29860, OB12G13960, OB12G17510, OB06G18780, OB12G11330, OB02G20720,
OB01G19990, OB08G18500, OB02G21820, OB11G15350, OB11G21100, OB01G46800, OB02G26410, OB06G19120, EPlOBRG00000001027, OB03G17910, OB03G22250, OB01G30270, OB01G38120, OB10G12320, OB06G11750, OB05G30870, OB09G16570, OB02G11810, OB07G22200, OB07G12290, OB02G41260, OB07G16160, OB06G10270, OB06G35230, OB02G35060,
OB03G48890, EPlOBRG00000001399, OB09G10510, OB06G16210, OB07G20940, OB01G11170, OB01G14340, OB05G23390, OB03G20060, OB05G33930, OB01G47200, OB10G13010, OB03G35340, OB01G11560, OB01G21630, OB03G12790, OB02G18690, OB07G13950, OB03G38860, OB01G26080, OB02G32550, OB07G12440, OB11G16190, OB07G26900, OB01G28200,
OB02G44890, OB02G44810, OB05G18970, OB01G29920, OB07G11010, OB09G18570, OB03G16020, OB01G23630, OB09G16100, OB03G40170, OB0087G10040, OB08G21210, OB04G10770, OB02G19080, OB06G11480, OB01G28920, OB01G20510, OB01G53500, OB12G22530, OB05G24530, OB12G14900, OB01G51110, OB01G16770, OB03G15590, OB04G28070,
OB02G29260, OB11G19640, OB07G31060, OB02G15090, OB11G13390, OB09G14110, OB03G21880, OB05G28110, OB01G48880, OB07G28380, OB05G13960, OB01G32040, OB06G26470, OB05G15470, OB02G22500, OB01G32780, OB05G17040, OB12G23380, OB01G35800, OB08G13580, OB11G17690, OB08G19090, OB04G17110, OB01G47790, OB03G22810,
OB02G27020, OB08G18420, EPlOBRG00000001627, OB08G19440, OB03G35920, OB02G40840, OB09G20400, OB01G10110, OB12G26090, OB12G13050, OB10G10060, OB04G32520, OB01G51310, OB02G20710, OB08G21180, OB01G28900, OB03G34890, OB01G16250, OB06G28590, OB05G20460, OB05G33560, OB05G15840, OB07G14680, OB12G13890, OB07G27850,
OB04G29870, OB07G19080, OB01G14970, OB08G12260, OB02G44840, OB09G17200, OB04G25990, OB07G14750, OB05G33980, OB05G26830, OB11G20490, OB11G13270, OB0039G10030, OB05G21470, OB05G16640, OB04G15950, OB02G11300, OB08G23220, OB08G24240, OB10G17030, OB07G27430, OB02G11350, OB09G10900, OB02G35490, EPlOBRG00000001086,
OB10G25480, OB03G37260, OB0110G10070, OB11G11430, OB03G46390, OB10G16770, OB09G18390, OB10G20900, OB01G32150, OB12G27110, OB01G21640, OB01G19080, OB04G18270, OB09G14990, OB06G26490, OB04G37000, OB01G47750, OB0047G10120, OB05G18330, EPlOBRG00000001256, OB02G11330, OB06G16800, OB09G14880, OB08G23620, OB05G18630,
OB01G26470, OB01G30400, OB04G15440, OB02G18950, OB03G14760, OB0047G10030, OB10G27040, OB06G11700, OB09G25500, OB05G24520, OB04G23780, OB01G43790, OB04G25870, OB11G17890, OB11G20770, OB03G34880, OB05G31290, OB07G15780, OB10G17430, OB06G10720, OB09G26400, OB07G16630, OB02G28970, OB12G21080, OB03G46040,
OB07G31130, OB01G32100, OB02G14950, OB04G16620, OB09G12760, OB10G17450, OB06G12560, OB01G27930, OB06G28910, OB05G17720, EPlOBRG00000000127, OB04G33160, OB08G21190, OB04G37090, OB05G19050, OB0233G10010, OB10G14610, OB06G29410, OB01G42130, OB11G24890, OB05G19410, OB02G22620, OB04G27020, OB06G18620, OB08G27100,
OB0078G10030, OB02G22450, OB03G41750, OB01G35290, OB01G12700, OB08G23720, OB12G25780, EPlOBRG00000001411, OB06G27370, OB02G33940, OB04G27660, OB05G10170, OB01G28370, OB02G25040, OB04G18360, OB09G16350, OB01G24820, OB03G14520, OB01G36880, OB04G33070, OB10G15400, OB01G24030, OB09G26740, OB07G15690, OB02G23580,
OB03G30640, OB03G30170, EPlOBRG00000000198, OB04G16220, OB05G16950, OB02G23280, OB01G48540, OB11G20730, OB10G17880, OB11G17160, OB10G21350, OB02G30730, OB01G51160, OB06G24050, OB04G34010, OB08G20880, OB10G18240, OB10G22190, OB01G41970, OB10G24670, OB07G17760, OB03G30150, OB02G18100, OB02G12580, OB03G39350,
OB06G10860, OB04G35920, OB05G30130, OB03G36460, OB08G26440, OB07G17390, OB02G10200, OB09G27220, OB04G10010, OB03G17090, OB02G31060, OB06G31700, OB12G24630, OB04G22480, OB04G30140, OB01G53510, OB02G31350, OB01G14210, OB02G18020, OB01G45760, OB03G23080, OB04G35880, OB07G15000, OB01G35580, OB03G33840,
OB11G12310, OB01G10900, OB04G31870, OB02G19190, OB01G21940, EPlOBRG00000000991, OB05G33380, OB06G20670, OB10G18340, OB07G16430, OB09G24090, OB03G36700, OB10G20790, OB02G26990, OB05G35190, OB07G10060, OB10G17390, OB10G12730, OB04G20250, OB11G13580, OB03G27940, OB0349G10010, OB02G12780, OB03G41490, OB06G15190,
OB06G35910, OB06G11130, OB09G17240, OB11G10880, OB05G18020, OB03G11020, OB01G32740, OB01G14700, OB11G19720, OB02G45020, OB04G35670, OB10G21100, OB0294G10010, OB02G35640, OB04G34210, OB03G31140, OB08G22530, OB08G20250, OB08G12400, OB01G10420, OB09G25380, OB10G15240, OB11G26280, OB01G29990, OB05G27430,
OB04G30780, OB0345G10010, OB06G36110, OB03G26900, OB09G13070, OB12G10110, OB09G21390, OB07G18220, OB01G12550, OB05G16450, OB03G29640, OB03G10650, OB05G23000, OB07G10560, OB05G10390, OB07G14170, OB02G12390, OB11G16450, OB06G25110, OB02G19300, OB01G13810, OB12G16200, OB02G25130, OB03G16550, OB02G39480,
OB03G30620, OB02G25900, OB02G19670, OB08G19230, OB09G22650, OB12G24480, OB08G11180, OB12G27090, OB06G15170, OB01G22080, OB05G26860, OB09G10080, OB12G19450, OB06G34750, OB08G13590, OB08G25510, OB08G12750, OB07G32240, OB01G28260, OB01G41020, OB12G16550, OB11G24820, OB03G15430, OB11G25170, OB04G35540,
OB01G29310, OB12G19570, OB03G36680, OB09G25530, OB03G35660, OB03G41670, OB09G15550, OB06G34370, OB01G10190, OB12G24790, OB06G12540, OB0082G10110, OB02G30920, OB01G37930, OB03G15090, OB04G20380, OB06G27190, OB05G11270, OB05G20020, OB01G44650, OB09G18740, OB07G27560, OB04G25720, OB07G22560, OB08G22850,
OB07G14670, OB11G17390, OB08G14700, OB05G25770, OB08G21770, OB05G30170, OB11G19690, OB04G13260, OB03G39320, OB10G24480, OB12G18030, OB02G31360, OB07G16090, OB06G33500, OB06G12710, OB10G22270, OB04G10380, OB04G17790, OB01G20500, OB09G23480, OB03G35680, OB02G11380, OB10G17540, OB05G25970, OB01G49120,
OB06G18200, OB04G37190, OB08G18890, OB10G18020, OB05G35660, OB07G25570, OB04G14340, OB12G26210, OB01G54640, OB08G13500, OB11G15150, OB02G34880, OB04G24890, OB02G41350, OB03G24940, OB02G43760, OB02G44310, OB10G18100, OB01G54480, OB01G19470, OB07G15670, OB01G16990, OB05G17330, OB12G15970, OB03G13750,
OB0037G10200, OB05G13280, OB02G30640, OB02G43720, OB05G10750, OB06G11860, OB03G47100, OB08G22110, OB09G15390, OB01G23160, OB05G11740, OB04G32200, OB03G42910, OB08G14390, OB02G14590, OB05G30290, OB03G16240, OB09G10490, OB10G13110, OB11G21890, OB03G31310, OB08G23760, OB01G32270, OB02G34120, OB03G18750,
OB06G12330, OB10G23080, OB09G23410, OB03G46170, EPlOBRG00000001794, OB05G21820, OB05G22650, OB01G16820, OB08G30080, OB05G24020, OB07G25830, OB07G12750, OB12G15030, OB03G27530, OB02G37120, OB03G28330, OB12G10130, OB04G17040, OB10G12310, OB07G13000, OB09G16240, OB02G11310, OB10G20490, OB03G26030, OB12G24450,
OB10G22540, OB06G13240, OB01G29020, OB10G16920, OB03G45560, OB09G12020, OB07G23730, OB03G44140, OB02G10130, OB05G22500, OB11G23580, OB06G13140, OB02G39700, OB05G21290, OB02G24650, OB01G52160, OB07G22060, OB01G51240, OB03G15800, OB12G14430, OB07G23320, OB07G15060, OB03G43810, OB04G37340, OB05G15020,
OB02G23240, OB10G21960, OB11G18270, OB05G12790, OB10G16710, OB01G47920, OB06G34400, OB08G30290, OB05G35500, OB05G19990, OB04G17330, OB01G23910, OB04G16830, OB08G22010, OB02G19900, OB02G22950, OB03G40130, OB03G19200, OB01G37160, EPlOBRG00000000448, OB09G13020, OB06G17140, OB06G24960, OB07G27300, OB04G32250,
OB07G13710, OB09G14820, OB10G13710, OB01G42110, OB10G26920, OB09G10450, OB05G24900, OB07G17470, OB08G14330, OB02G17150, OB06G20840, OB08G30830, OB04G32000, OB01G17940, OB06G18490, OB10G20670, OB02G44030, OB01G22510, OB07G21200, OB02G40710, OB04G37960, OB01G34590, OB01G54470, OB01G26980, OB05G21920,
PURA, OB07G13900, OB06G13720, OB02G33400, OB04G16840, OB02G21970, OB12G19500, OB03G28510, OB05G26700, OB04G37890, OB12G25030, OB03G31210, OB08G13300, OB08G14120, OB07G24200, OB0103G10030, OB01G11930, OB07G12950, OB03G36770, OB06G30120, OB03G24040, OB05G30570, OB02G20200, OB12G15310, OB07G11630,
OB09G18910, OB10G18080, OB06G33810, OB04G29610, OB06G21200, OB03G34840, OB05G14870, OB06G14580, OB01G26030, OB08G25450, OB01G32350, OB02G12660, OB10G22240, OB08G20730, OB05G24150, OB06G30630, OB09G18830, OB01G34990, OB03G16760, OB01G45670, OB03G47670, OB12G16900, OB03G25410, OB07G19800, OB07G23040,
OB01G54360, OB03G16060, OB04G20200, OB03G44800, OB01G43250, OB12G19200, OB01G21000, OB08G25210, OB01G31260, OB04G14850, OB0171G10020, OB01G30930, OB01G20870, OB04G30650, OB04G27290, EPlOBRG00000000555, OB04G12510, OB12G11270, OB05G28260, OB0302G10010, OB02G32680, OB11G21820, OB06G29870, OB12G15950, OB0103G10020,
OB05G13490, OB01G41350, OB02G10190, OB01G30580, OB11G24930, OB05G10490, OB06G11500, OB09G16140, OB06G35330, OB03G23310, OB08G27340, OB01G40960, OB02G43950, OB08G19830, OB06G30020, OB05G24580, OB06G30680, OB11G25260, OB03G19830, OB10G22480, OB01G44740, OB02G27320, OB01G14780, OB08G20240, OB12G20080,
OB08G22920, OB02G10730, OB02G11120, OB01G45070, OB11G13980, OB04G30280, EPlOBRG00000001024, OB01G12560, OB05G13010, OB05G28730, OB12G24580, OB05G34870, OB03G36290, OB01G52150, OB06G23370, OB03G35510, OB11G13370, OB06G32280, OB08G17560, OB03G44040, OB03G14550, OB06G12320, OB11G17700, OB01G14200, OB06G18900,
OB09G17870, OB07G29410, OB01G33820, OB05G20830, OB06G13750, OB07G11840, OB03G33590, OB03G17620, OB11G23650, OB12G17680, OB04G33090, OB10G22800, OB10G13820, OB08G26750, OB12G13610, OB05G35060, OB06G21930, OB02G22310, OB04G19500, OB02G24140, OB02G30690, OB06G17590, OB04G37750, OB05G30470, OB10G18500,
OB03G37090, OB01G10360, OB01G37600, OB04G25740, OB06G32000, OB03G13580, OB12G26590, OB09G26250, OB11G11120, OB03G10550, OB04G13440, OB03G10110, OB04G11490, OB06G12620, OB08G24490, EPlOBRG00000002069, OB04G30110, OB05G28800, OB07G27680, OB07G10690, OB04G25100, OB08G22560, OB01G36940, EPlOBRG00000001419, OB08G21160,
OB05G25930, OB08G23340, OB02G38460, OB03G48900, OB01G50990, OB07G21360, OB08G30050, OB01G38760, OB10G13780, OB11G22380, OB10G14090, OB01G50890, OB01G20630, OB03G18820, OB11G19540, OB08G25550, OB06G26160, OB04G32130, OB02G44360, OB03G40940, OB07G15010, OB01G35140, OB07G12000, OB07G19020, OB11G24480,
OB08G11140, OB01G44220, EPlOBRG00000001861, OB07G21800, OB05G15090, OB04G19560, OB03G34600, OB03G36200, OB01G31140, OB08G21020, EPlOBRG00000001237, OB05G15580, OB04G16590, OB01G31690, OB12G13880, OB12G24000, OB01G25220, OB07G22660, OB04G24760, OB10G12210, OB06G34270, OB02G12960, OB01G20920, OB11G27770, OB09G19540,
OB02G15740, OB01G40690, OB07G27080, OB08G12850, OB02G34030, OB11G20040, OB06G11140, OB11G11270, OB01G39110, OB01G12670, OB06G24750, OB02G30760, OB08G11370, OB12G21220, OB12G19890, OB06G28330, OB01G39310, OB08G15410, OB12G26630, EPlOBRG00000001762, OB04G24240, OB01G17740, OB02G19110, OB09G18130, OB10G12740,
OB08G20640, OB04G24260, OB06G15590, OB10G12040, OB05G20310, OB0262G10010, OB0085G10010, OB12G10770, OB05G18250, OB11G27730, OB04G35200, OB02G26280, OB04G22600, OB07G10480, OB12G19870, OB07G30960, OB11G13420, OB04G26130, OB08G27330, OB02G33350, OB11G15970, OB01G32110, OB01G12710, OB05G28560, OB06G19870,
OB03G46330, OB09G11450, OB03G26800, OB05G20450, OB12G15940, OB01G10250, OB04G35930, OB09G17340, OB01G13890, OB06G30690, OB12G19230, OB08G28080, OB01G50220, OB11G15290, OB12G17000, OB03G34470, OB03G42920, OB08G25140, OB02G12100, OB10G20730, OB08G10580, OB09G11630, OB06G20440, OB03G38060, OB12G13820,
OB01G17930, OB01G46450, OB01G48390, OB07G10140, OB05G29880, OB04G16670, OB04G15890, OB01G53180, OB08G23730, OB02G20900, OB05G28600, OB02G20650, OB01G53100, OB04G20640, EPlOBRG00000000519, OB07G18320, OB11G19510, OB07G11470, OB0151G10020, OB08G18140, OB02G28590, OB01G42790, OB04G19910, OB02G35090, OB04G22570,
OB04G20300, OB05G18850, OB09G16530, OB01G35590, OB03G37120, OB04G20140, OB08G12230, OB02G31240, OB03G44280, OB11G24460, OB01G38390, OB01G47020, OB06G26590, OB0153G10020, OB11G23500, OB05G12940, OB04G24800, OB01G50670, OB01G20260, OB01G40500, OB04G22220, OB02G12860, OB02G20290, OB10G19000, OB03G42620,
OB06G15520, OB01G36460, OB05G19020, OB01G19630, OB12G21870, OB01G26230, OB12G15810, OB09G16500, OB01G13990, OB12G15360, OB11G26510, OB07G20760, OB01G11250, OB05G33580, OB01G15250, OB02G24300, OB12G12790, OB12G23390, OB11G15700, OB03G17750, OB03G18650, OB01G30450, OB06G12940, OB06G24450, OB05G33720,
OB07G28320, OB07G18050, OB05G21690, OB05G27970, OB06G14350, OB06G11060, OB03G28310, OB09G22160, OB02G25630, OB01G30170, OB08G10990, OB0049G10040, OB08G15040, OB03G17720, OB06G16080, OB01G15440, OB03G38700, OB08G20970, OB06G11540, OB12G21100, OB12G23050, OB11G25510, OB07G17980, OB06G31570, OB02G24160,
OB05G34310, OB06G14630, OB02G20320, OB11G19400, OB09G18600, OB01G49330, OB03G45050, OB07G29620, OB08G23830, OB07G27390, OB01G27610, OB05G15140, EPlOBRG00000000347, OB10G21670, OB07G13120, OB05G26540, OB04G24650, OB02G24350, OB07G14290, OB06G12210, OB02G41880, OB10G20920, OB06G35650, OB10G11660, OB0099G10020,
OB09G23820, OB02G45200, OB01G30600, OB02G28660, EPlOBRG00000000315, OB12G19800, OB08G27040, OB05G12030, OB12G11360, OB04G15520, OB11G26460, OB01G13170, OB12G18110, OB03G37370, OB05G30680, OB03G33620, OB07G17890, OB01G52390, OB04G28990, OB01G28240, OB08G27410, OB08G18790, OB12G18020, OB10G22470, OB03G48040,
OB05G18680, OB03G17590, OB07G26580, OB11G19310, OB01G11620, OB02G32580, OB06G20620, OB01G18000, OB01G48460, OB11G20810, OB06G33290, OB01G22420, OB11G25680, OB11G27490, OB12G19130, OB03G17490, OB02G25060, OB05G11200, OB03G31980, OB03G32950, OB10G15860, OB0065G10030, OB08G21090, OB08G28860, OB04G22920,
OB08G22440, OB04G10090, OB12G24140, OB12G14540, OB11G17650, OB01G28440, OB01G49450, OB12G15270, OB01G15570, OB10G13640, OB08G24370, OB07G14330, OB01G13220, OB0048G10050, OB02G15890, OB08G12360, OB01G29220, OB05G10400, OB02G44860, OB04G31820, OB04G31960, OB0037G10230, OB10G18910, OB12G20810, OB06G29470,
OB09G11670, OB12G24080, OB07G27580, OB03G36970, OB03G19570, OB0263G10020, OB0037G10250, OB05G32850, OB11G11560, OB05G35130, OB03G12110, OB03G31690, OB06G16900, OB03G48810, OB03G22400, OB03G45310, OB02G11070, OB10G11880, OB05G31520, OB12G24530, OB11G13880, OB02G17070, OB02G33250, OB01G29190, OB07G16210,
OB02G19200, OB03G37620, OB02G11580, OB03G21390, OB02G33730, OB01G48830, OB12G25050, OB01G53320, OB04G36250, OB07G30370, OB02G38690, OB03G32980, OB10G13730, OB08G14030, OB01G29620, OB04G24190, OB07G16140, OB02G21940, OB08G15360, EPlOBRG00000001266, OB09G16580, OB03G42590, OB12G26910, OB10G19480, EPlOBRG00000001207,
OB08G18400, OB02G36080, OB06G10750, OB07G22930, OB05G11900, OB01G50160, OB03G31240, OB11G18440, OB03G19750, OB02G11850, OB12G23400, OB03G47300, OB10G10810, OB03G47770, OB05G17210, OB01G28840, OB0258G10010, OB06G29070, OB07G16760, OB01G38400, OB03G12520, OB02G15020, OB06G30700, OB02G32370, OB07G17950,
OB05G12830, OB08G21410, OB04G30170, OB10G15490, OB10G11830, OB10G20440, OB06G26610, OB02G17080, OB01G31980, OB06G35490, OB05G20230, OB06G34140, OB08G22840, OB05G11360, OB11G26420, OB07G30620, OB12G13380, OB02G15010, OB12G24490, OB04G11980, OB05G23140, OB02G35440, OB10G21220, OB01G45840, OB12G26350,
OB06G32550, OB01G15520, OB07G10260, OB02G30060, OB04G14890, OB06G32240, OB09G23310, OB06G18970, OB03G31430, OB01G11700, OB09G16330, OB01G38620, OB01G25290, OB11G13110, OB02G18030
